Organism: Bordetella genomosp. 5. Proteins placed by automatic annotation (unreviewed entries).

Sub-pathway: iminoaspartate from L-aspartate (dehydrogenase route)
Step 1 of 1: aspartate dehydrogenase (EC 1.4.1.21). Genes: nadX (CAL25_18060, A0A261TAE3)
  L-aspartate + NAD(+) + H2O = oxaloacetate + NH4(+) + NADH + H(+) [RHEA:11788]
  L-aspartate + NADP(+) + H2O = oxaloacetate + NH4(+) + NADPH + H(+) [RHEA:11784]

Sub-pathway: nicotinate D-ribonucleotide from nicotinate
Step 1 of 1: nicotinate phosphoribosyltransferase (EC 6.3.4.21). Genes: pncB (CAL25_06425, A0A261TW25), pncB (CAL25_04615, A0A261U0X4)
  5-phospho-alpha-D-ribose 1-diphosphate + nicotinate + ATP + H2O = nicotinate beta-D-ribonucleotide + ADP + phosphate + diphosphate [RHEA:36163]

Sub-pathway: quinolinate from L-kynurenine
Step 2 of 3: kynureninase (EC 3.7.1.3). Genes: kynU (CAL25_23990, A0A261T2E2)
  3-hydroxy-L-kynurenine + H2O = 3-hydroxyanthranilate + L-alanine + H(+) [RHEA:25143]
  L-kynurenine + H2O = anthranilate + L-alanine + H(+) [RHEA:16813]

Sub-pathway: nicotinate D-ribonucleotide from quinolinate
Step 1 of 1: nicotinate-nucleotide diphosphorylase (carboxylating) (EC 2.4.2.19). Genes: CAL25_04130 (A0A261U269)
  nicotinate beta-D-ribonucleotide + CO2 + diphosphate = quinolinate + 5-phospho-alpha-D-ribose 1-diphosphate + 2 H(+) [RHEA:12733]

Sub-pathway: deamido-NAD(+) from nicotinate D-ribonucleotide
Step 1 of 1: nicotinate-nucleotide adenylyltransferase (EC 2.7.7.18). Genes: nadD (CAL25_17435, A0A261THP9)
  nicotinate beta-D-ribonucleotide + ATP + H(+) = deamido-NAD(+) + diphosphate [RHEA:22860]

Sub-pathway: NAD(+) from deamido-NAD(+) (L-Gln route)
Step 1 of 1: NAD(+) synthase (glutamine-hydrolyzing) (EC 6.3.5.1). Genes: nadE (CAL25_06420, A0A261TV89), nadE (CAL25_07420, A0A261TVS7)
  deamido-NAD(+) + L-glutamine + ATP + H2O = L-glutamate + AMP + diphosphate + NAD(+) + H(+) [RHEA:24384]

Sub-pathway: NAD(+) from deamido-NAD(+) (ammonia route)
Step 1 of 1: NAD(+) synthase (EC 6.3.1.5). Genes: nadE (CAL25_21710, A0A261T8A6)
  deamido-NAD(+) + NH4(+) + ATP = AMP + diphosphate + NAD(+) + H(+) [RHEA:21188]

Pathway: NAD(+) biosynthesis (cofactor biosynthesis) in Bordetella genomosp. 5.
